Pathway: Leukocyte transendothelial migration - Manis javanica (Malayan pangolin)
KEGG pathway mjv04670
Organism: Manis javanica (Malayan pangolin) (Eukaryotes > Animals > Mammals > Pholidota)
Genes are placed on KEGG's reference pathway by orthology. The organism may not use every step.
Class: Organismal Systems > Immune system

Leukocyte migaration from the blood into tissues is vital for immune surveillance and inflammation. During this diapedesis of leukocytes, the leukocytes bind to endothelial cell adhesion molecules (CAM) and then migrate across the vascular endothelium. A leukocyte adherent to CAMs on the endothelial cells moves forward by leading-edge protrusion and retraction of its tail. In this process, alphaL /beta2 integrin activates through Vav1, RhoA, which subsequently activates the kinase p160ROCK. ROCK activation leads to MLC phosphorylation, resulting in retraction of the actin cytoskeleton. Moreover, Leukocytes activate endothelial cell signals that stimulate endothelial cell retraction during localized dissociation of the endothelial cell junctions. ICAM-1-mediated signals activate an endothelial cell calcium flux and PKC, which are required for ICAM-1 dependent leukocyte migration. VCAM-1 is involved in the opening of the "endothelial passage" through which leukocytes can extravasate. In this regard, VCAM-1 ligation induces NADPH oxidase activation and the production of reactive oxygen species (ROS) in a Rac-mediated manner, with subsequent activation of matrix metallopoteinases and loss of VE-cadherin-mediated adhesion.

## Interactions and regulation (reference wiring, genes placed by orthology)
RAPGEF4/RAPGEF3 activates the complex of RAP1A/RAP1B/108392641 [RAP1B] + RASSF5.
The complex of RAP1A/RAP1B/108392641 [RAP1B] + RASSF5 activates the complex of ITGB1/118970953 [ITGB1] + ITGA4, the complex of ITGAL + ITGB2 and the complex of ITGAM + ITGB2.
The complex of ITGAL + ITGB2 activates VAV2/VAV3/VAV1.
The complex of ITGAL + ITGB2 acts indirectly on PTK2B.
VAV2/VAV3/VAV1 activates RHOA.
RHOA activates ROCK1/ROCK2.
ROCK1/ROCK2 activates MYL2 group (MYL2, MYL7, MYL9, MYL10, MYL11, 108407219 [MYL12], 108407220 [MYL12]).
PTK2B acts indirectly on VAV2/VAV3/VAV1.
VAV2/VAV3/VAV1 activates RAC2, CDC42 and RAC1.
JAM3 binds the complex of ITGB2 + ITGAM.
F11R binds the complex of ITGB2 + ITGAL.
VCAM1 binds the complex of ITGB1/118970953 [ITGB1] + ITGA4 and MSN/EZR.
VCAM1 acts indirectly on PIK3CD group (PIK3CD, PIK3CB, PIK3CA, PIK3R2, PIK3R1, PIK3R3).
MSN/EZR acts indirectly on ACTB/ACTG1.
PIK3CD group acts indirectly on RAC1.
RAC1 activates the complex of CYBB + CYBA + NCF2 + NCF1 + NCF4.
MSN/EZR binds 108397119 [ICAM1].
108397119 [ICAM1] binds the complex of ITGAL + ITGB2.
108397119 [ICAM1] activates PLCG1/PLCG2.
108397119 [ICAM1] acts indirectly on RHOA.
RHOA acts indirectly on PTK2, PXN and BCAR1.
ROCK1/ROCK2 activates MYL2 group by phosphorylation.
MYL2 group activates ACTB/ACTG1.
ACTB/ACTG1 binds CTNNA3/CTNNA1.
CTNNA3/CTNNA1 binds CTNNB1.
THY1 binds the complex of ITGAM + ITGB2.
THY1 inhibits ARHGAP35/ARHGAP5/118969433 [ARHGAP35].
ARHGAP35/ARHGAP5/118969433 [ARHGAP35] inhibits RHOA.
CXCL12 binds CXCR4.
CXCR4 binds GNAI1/GNAI3/GNAI2.
CXCR4 acts indirectly on PTK2B.
GNAI1/GNAI3/GNAI2 activates PIK3CD group.
PIK3CD group activates ITK/TXK.
ITK/TXK activates VAV2/VAV3/VAV1.
JAM2 binds the complex of ITGB1/118970953 [ITGB1] + ITGA4.
CD99L2/CD99 binds CD99L2/CD99.
PECAM1 binds CTNNB1.
PECAM1 dissociates from PECAM1.
PRKCA/PRKCB/PRKCG acts indirectly on PTK2, PXN and BCAR1.
RAP1A/RAP1B/108392641 [RAP1B] inhibits RHOA and SIPA1.
RAP1A/RAP1B/108392641 [RAP1B] binds AFDN.
CLDN23 group (CLDN23, CLDN25, CLDN22, CLDN8, CLDN17, CLDN2, CLDN16, CLDN11, CLDN9, CLDN6, CLDN15, CLDN20, CLDN3, CLDN4, CLDN18, CLDN1, CLDN12, CLDN7, CLDN5, CLDN14, CLDN19, CLDN10, OCLN, ESAM, 140843024 [CLDN]) binds CLDN23 group.
CDH5 binds CTNND1 and CTNNB1.
CDH5 dissociates from CDH5.

## Genes
PIK3CD (108390365): phosphatidylinositol 4,5-bisphosphate 3-kinase catalytic subunit delta isoform isoform X1 [K00922; EC 2.7.1.153]
PIK3CB (108400388): phosphatidylinositol 4,5-bisphosphate 3-kinase catalytic subunit beta isoform isoform X3 [K00922; EC 2.7.1.153]
PIK3CA (108406544): phosphatidylinositol 4,5-bisphosphate 3-kinase catalytic subunit alpha isoform [K00922; EC 2.7.1.153]
PLCG1 (108407248): 1-phosphatidylinositol 4,5-bisphosphate phosphodiesterase gamma-1 isoform X3 [K01116; EC 3.1.4.11]
MMP2 (108387896): 72 kDa type IV collagenase [K01398; EC 3.4.24.24]
MMP9 (108392902): matrix metalloproteinase-9 [K01403; EC 3.4.24.35]
CTNNB1 (108387548): catenin beta-1 [K02105]
PIK3R2 (108383561): phosphatidylinositol 3-kinase regulatory subunit beta [K02649]
PIK3R1 (108390475): phosphatidylinositol 3-kinase regulatory subunit alpha isoform X2 [K02649]
PIK3R3 (108395975): phosphatidylinositol 3-kinase regulatory subunit gamma isoform X2 [K02649]
PRKCA (108387768): protein kinase C alpha type isoform X2 [K02677; EC 2.7.11.13]
CXCR4 (108401250): C-X-C chemokine receptor type 4 isoform X1 [K04189]
RAPGEF4 (108395539): rap guanine nucleotide exchange factor 4 isoform X1 [K04351]
RAP1A (108395546): ras-related protein Rap-1A [K04353]
RAC1 (108407595): ras-related C3 botulinum toxin substrate 1 isoform X1 [K04392]
CDC42 (108391531): cell division control protein 42 homolog isoform X1 [K04393]
MAPK13 (108394635): mitogen-activated protein kinase 13 isoform X1 [K04441; EC 2.7.11.24]
MAPK14 (108394636): mitogen-activated protein kinase 14 isoform X1 [K04441; EC 2.7.11.24]
MAPK12 (108395598): mitogen-activated protein kinase 12 isoform X9 [K04441; EC 2.7.11.24]
MAPK11 (108395610): mitogen-activated protein kinase 11 isoform X1 [K04441; EC 2.7.11.24]
RHOA (108383250): transforming protein RhoA [K04513]
ROCK1 (108391302): rho-associated protein kinase 1 isoform X3 [K04514; EC 2.7.11.39]
GNAI1 (108388509): guanine nucleotide-binding protein G(i) subunit alpha-1 isoform X1 [K04630]
GNAI3 (108400984): guanine nucleotide-binding protein G(i) subunit alpha-3 [K04630]
GNAI2 (108402874): guanine nucleotide-binding protein G(i) subunit alpha-2 [K04630]
CTNND1 (108402308): catenin delta-1 isoform X5 [K05690]
CTNNA3 (108385661): catenin alpha-3 isoform X1 [K05691]
CTNNA1 (108405115): catenin alpha-1 [K05691]
ACTB (108399416): actin, cytoplasmic 1 [K05692]
ACTG1 (108409874): actin, cytoplasmic 2 [K05692]
ACTN1 (108391826): alpha-actinin-1 isoform X3 [K05699]
ACTN4 (108399501): alpha-actinin-4 isoform X8 [K05699]
VCL (108398761): vinculin isoform X1 [K05700]
AFDN (108386819): afadin isoform X1 [K05702]
ITGAL (108399261): integrin alpha-L isoform X1 [K05718]
ITGB1 (108397161): integrin beta-1 isoform X1 [K05719]
118970953: integrin beta-1-like [K05719]
PTK2 (108394624): focal adhesion kinase 1 isoform X1 [K05725; EC 2.7.10.2]
BCAR1 (108396170): breast cancer anti-estrogen resistance protein 1 isoform X3 [K05726]
VAV2 (108388194): guanine nucleotide exchange factor VAV2 isoform X1 [K05730]
VAV3 (108394631): guanine nucleotide exchange factor VAV3 isoform X2 [K05730]
VAV1 (108401794): proto-oncogene vav isoform X1 [K05730]
ARHGAP35 (108398868): rho GTPase-activating protein 35 [K05732]
118969433: rho GTPase-activating protein 35-like [K05732]
PXN (108397691): paxillin isoform X1 [K05760]
MSN (108390646): moesin [K05763]
PLCG2 (108400464): 1-phosphatidylinositol 4,5-bisphosphate phosphodiesterase gamma-2 isoform X1 [K05859; EC 3.1.4.11]
PTK2B (108394326): protein-tyrosine kinase 2-beta isoform X1 [K05871; EC 2.7.10.2]
CLDN23 (108385962): claudin-23 [K06087]
CLDN25 (108389460): putative claudin-25 [K06087]
CLDN22 (108390982): claudin-22 [K06087]
CLDN8 (108391722): claudin-8 [K06087]
CLDN17 (108391723): claudin-17 [K06087]
CLDN2 (108393048): claudin-2 [K06087]
CLDN16 (108393089): LOW QUALITY PROTEIN: claudin-16 [K06087]
CLDN11 (108393653): claudin-11 [K06087]
CLDN9 (108394457): claudin-9 [K06087]
CLDN6 (108394463): claudin-6 [K06087]
CLDN15 (108395822): claudin-15 [K06087]
CLDN20 (108395903): claudin-20 [K06087]
CLDN3 (108398341): claudin-3 [K06087]
CLDN4 (108398443): claudin-4 [K06087]
CLDN18 (108399306): claudin-18 isoform X1 [K06087]
CLDN1 (108402609): claudin-1 isoform X2 [K06087]
CLDN12 (108404092): claudin-12 [K06087]
CLDN7 (108406478): claudin-7 [K06087]
CLDN5 (108406860): LOW QUALITY PROTEIN: claudin-5 [K06087]
CLDN14 (108408149): claudin-14 [K06087]
CLDN19 (108410383): claudin-19 [K06087]
CLDN10 (118973623): claudin [K06087]
140843024: claudin [K06087]
OCLN (108384353): occludin isoform X3 [K06088]
F11R (108407171): junctional adhesion molecule A [K06089]
VASP (108392084): vasodilator-stimulated phosphoprotein isoform X1 [K06274]
ITGAM (108400695): integrin alpha-M [K06461]
ITGB2 (108388833): integrin beta-2 [K06464]
PECAM1 (108390221): platelet endothelial cell adhesion molecule isoform X1 [K06471]
ITGA4 (108408834): integrin alpha-4 isoform X1 [K06483]
108397119: intercellular adhesion molecule 1-like isoform X1 [K06490]
THY1 (108409314): thy-1 membrane glycoprotein isoform X1 [K06514]
CD99L2 (108402520): CD99 antigen [K06520]
CD99 (108402568): CD99 antigen isoform X1 [K06520]
VCAM1 (108386627): vascular cell adhesion protein 1 [K06527]
CDH5 (108390309): cadherin-5 [K06533]
JAM2 (108393451): junctional adhesion molecule B isoform X1 [K06735]
JAM3 (108401061): junctional adhesion molecule C [K06785]
ESAM (108409094): endothelial cell-selective adhesion molecule isoform X1 [K06787]
PTPN11 (108392849): tyrosine-protein phosphatase non-receptor type 11 isoform X1 [K07293; EC 3.1.3.48]
108405695: tyrosine-protein phosphatase non-receptor type 11-like isoform X1 [K07293; EC 3.1.3.48]
ITK (108386690): tyrosine-protein kinase ITK/TSK [K07363; EC 2.7.10.2]
108392641: LOW QUALITY PROTEIN: ras-related protein Rap-1b-like [K07836]
RAP1B (108407356): ras-related protein Rap-1b [K07836]
RAC2 (108392664): ras-related C3 botulinum toxin substrate 2 isoform X1 [K07860]
RHOH (108406030): Ras homolog gene family, member H [K07873]
EZR (108392602): ezrin [K08007]
CYBA (108385610): cytochrome b-245 light chain isoform X1 [K08009]
NCF2 (108394253): neutrophil cytosol factor 2 [K08010]
NCF1 (108390671): neutrophil cytosol factor 1 isoform X1 [K08011]
NCF4 (108392654): neutrophil cytosol factor 4 [K08012]
SIPA1 (108397006): signal-induced proliferation-associated protein 1 isoform X1 [K08013]
RAPGEF3 (108392459): rap guanine nucleotide exchange factor 3 isoform X1 [K08014]
RASSF5 (108390201): ras association domain-containing protein 5 isoform X2 [K08015]
TXK (108391336): tyrosine-protein kinase TXK [K08016; EC 2.7.10.2]
CXCL12 (108404560): LOW QUALITY PROTEIN: stromal cell-derived factor 1 [K10031]
MYL2 (108400560): myosin regulatory light chain 2, ventricular/cardiac muscle isoform [K10351]
MYL7 (108394026): myosin regulatory light chain 2, atrial isoform isoform X1 [K12754]
MYL9 (108387031): myosin regulatory light polypeptide 9 [K12755]
MYL10 (108404603): myosin regulatory light chain 10 isoform X2 [K12756]
108407219: myosin regulatory light chain 12B [K12757]
108407220: myosin regulatory light polypeptide 9 isoform X1 [K12757]
MYL11 (108404503): myosin regulatory light chain 11 [K12758]
ARHGAP5 (108392987): rho GTPase-activating protein 5 isoform X1 [K13709]
ROCK2 (108409101): rho-associated protein kinase 2 isoform X1 [K17388; EC 2.7.11.39]
PRKCB (108385666): protein kinase C beta type isoform X1 [K19662; EC 2.7.11.13]
PRKCG (108395733): protein kinase C gamma type [K19663; EC 2.7.11.13]
CYBB (108404285): cytochrome b-245 heavy chain isoform X1 [K21421; EC 1.-.-.-]
